Organism: Salvia bowleyana
Source: MapMan bin assignment (PLAZA 5.0)

Reaction center (3):
SalBow1G7132, SalBow1G3190, SalBow1G0415

Component PsbX (2):
SalBow6G1222, SalBow1G0754

Component PsbY (1):
SalBow8G0177

Oxygen-evolving center (OEC) extrinsic components (5):
SalBow7G1092, SalBow8G1884, SalBow1G8329, SalBow7G4383, SalBow1G1668

Component PsbK (3):
SalBow3G1661, SalBow3G1899, SalBow1G5840

Component PsbL (1):
SalBow1G3226

Component PsbR (3):
SalBow5G1313, SalBow5G2519, SalBow8G0430

MapMan bin: Photosynthesis > photophosphorylation > photosystem II > PS-II complex
Identifier: 1.1.1.2
Parent bin: Photosynthesis > photophosphorylation > photosystem II
Child terms with annotated genes: Photosynthesis > photophosphorylation > photosystem II > PS-II complex > reaction center complex (3); Photosynthesis > photophosphorylation > photosystem II > PS-II complex > component PsbX (2); Photosynthesis > photophosphorylation > photosystem II > PS-II complex > component PsbY (1); Photosynthesis > photophosphorylation > photosystem II > PS-II complex > oxygen-evolving center (OEC) extrinsic components (5); Photosynthesis > photophosphorylation > photosystem II > PS-II complex > component PsbK (3); Photosynthesis > photophosphorylation > photosystem II > PS-II complex > component PsbL (1); Photosynthesis > photophosphorylation > photosystem II > PS-II complex > component PsbR (3)
